# A6HR90
Organism: Rattus norvegicus (translated from human by orthology)
Identifier: A6HR90

Regulation collected from pathway and interaction resources:
1. Foxp3 regulates transcription of A6HR90 [HTRIdb; PMID 20554955]
2. Binding partners, no direction known: A6J690 [HPRD, SPIKE; PMID 16713569]; Ctbp1 [HPRD, SPIKE; PMID 10438528, 16713569]; Gata1 [HPRD, Lit-BM-17, SPIKE; PMID 10438528, 16713569]